FoF1-type ATP synthase in Actinobacillus suis ATCC 33415

Genome GCF_000739435.1 (Gammaproteobacteria); 9 of 12 orthologous groups present.

- AtpA, FoF1-type ATP synthase, alpha subunit (COG0056; EC 7.1.2.2): ASU1_RS09575 (WP_015674173.1, 513 aa)
- AtpD, FoF1-type ATP synthase, beta subunit (COG0055; EC 7.1.2.2): ASU1_RS09585 (WP_005599061.1, 457 aa)
- AtpG, FoF1-type ATP synthase, gamma subunit (COG0224; EC 7.1.2.2): ASU1_RS09580 (WP_015674174.1, 288 aa)
- AtpH, FoF1-type ATP synthase, delta subunit (COG0712; EC 7.1.2.2): ASU1_RS09570 (WP_015674172.1, 177 aa)
- AtpC, FoF1-type ATP synthase, epsilon subunit (COG0355; EC 7.1.2.2): ASU1_RS09590 (WP_015674175.1, 139 aa)
- AtpB, FoF1-type ATP synthase, membrane subunit a (COG0356; EC 7.1.2.2): ASU1_RS09555 (WP_015674170.1, 262 aa)
- AtpF, FoF1-type ATP synthase, membrane subunit b or b' (COG0711; EC 7.1.2.2): ASU1_RS09565 (WP_015674171.1, 156 aa)
- AtpE, FoF1-type ATP synthase, membrane subunit c/Archaeal/vacuolar-type H+-ATPase, subunit K (COG0636; EC 7.1.2.2): ASU1_RS09560 (WP_005599073.1, 84 aa)
- AtpI, FoF1-type ATP synthase accessory protein AtpI (COG3312; EC 7.1.2.2): ASU1_RS09550 (WP_015674169.1, 127 aa)
Not found in this genome: AtpZ (COG5336), Atp1 (COG5756), AtpR (COG5757)
